MapMan bin: Cell cycle organisation > DNA replication > initiation > auxiliary factor (CDC45)
Species: Panicum hallii
Database: MapMan bin assignment (PLAZA 5.0)
Identifier: 13.2.2.1
Parent bin: Cell cycle organisation > DNA replication > initiation

Genes assigned to this bin (2):
- Pahal.3G013900
- Pahal.8G014901
